TRNA-queuosine biosynthesis in Megasphaera stantonii

Class: tRNA modification. Proteins placed by automatic annotation (unreviewed entries).

Member: preQ1 synthase (EC 1.7.1.13). Genes: queF (DKB62_01720, A0A346AWZ6)
  7-aminomethyl-7-carbaguanine + 2 NADP(+) = 7-cyano-7-carbaguanine + 2 NADPH + 3 H(+) [RHEA:13409]
Member: tRNA-guanosine(34) preQ1 transglycosylase (EC 2.4.2.29). Genes: tgt (DKB62_02885, A0A346AXK7)
  7-aminomethyl-7-carbaguanine + guanosine(34) in tRNA = 7-aminomethyl-7-carbaguanosine(34) in tRNA + guanine [RHEA:24104]
Member: S-adenosylmethionine:tRNA ribosyltransferase-isomerase (EC 2.4.99.17). Genes: queA (DKB62_02890, A0A346AXK8)
  7-aminomethyl-7-carbaguanosine(34) in tRNA + S-adenosyl-L-methionine = epoxyqueuosine(34) in tRNA + adenine + L-methionine + 2 H(+) [RHEA:32155]
